Organism: Paenibacillus oryzae. Proteins placed by automatic annotation (unreviewed entries).

Other members. Genes: A7K91_02285 (A0A1A5YA67), A7K91_18680 (A0A1A5YQW4)

Pathway: nitrate reduction (assimilation) (nitrogen metabolism) in Paenibacillus oryzae.
